Organism: Physcomitrium patens
Source: MapMan bin assignment (PLAZA 5.0)

Genes assigned to this bin (2):
- LOC112291685 (protein UPS3, mitochondrial)
- LOC112281131 (uncharacterized LOC112281131)

MapMan bin: Lipid metabolism > glycerolipid biosynthesis > phosphatidylethanolamine > mitochondrial phosphatidylserine decarboxylation pathway > phosphatidylserine-transfer-dependent route > UPS2-Mdm35 phospholipid transfer complex > component UPS2
Identifier: 5.2.4.3.1.1.1
Parent bin: Lipid metabolism > glycerolipid biosynthesis > phosphatidylethanolamine > mitochondrial phosphatidylserine decarboxylation pathway > phosphatidylserine-transfer-dependent route > UPS2-Mdm35 phospholipid transfer complex
